Organism: Pantoea wallisii. Proteins placed by automatic annotation (unreviewed entries).

Sub-pathway: 4-methyl-5-(2-phosphoethyl)-thiazole from 5-(2-hydroxyethyl)-4-methylthiazole
Step 1 of 1: hydroxyethylthiazole kinase (EC 2.7.1.50). Genes: thiM (HA48_20135, A0A1X1CWI5)
  5-(2-hydroxyethyl)-4-methylthiazole + ATP = 4-methyl-5-(2-phosphooxyethyl)-thiazole + ADP + H(+) [RHEA:24212]

Sub-pathway: thiamine phosphate from 4-amino-2-methyl-5-diphosphomethylpyrimidine and 4-methyl-5-(2-phosphoethyl)-thiazole
Step 1 of 1: thiamine phosphate synthase (EC 2.5.1.3). Genes: thiE (HA48_18695, A0A1X1CZU2)
  4-methyl-5-(2-phosphooxyethyl)-thiazole + 4-amino-2-methyl-5-(diphosphooxymethyl)pyrimidine + H(+) = thiamine phosphate + diphosphate [RHEA:22328]
  2-[(2R,5Z)-2-carboxy-4-methylthiazol-5(2H)-ylidene]ethyl phosphate + 4-amino-2-methyl-5-(diphosphooxymethyl)pyrimidine + 2 H(+) = thiamine phosphate + CO2 + diphosphate [RHEA:47844]
  2-(2-carboxy-4-methylthiazol-5-yl)ethyl phosphate + 4-amino-2-methyl-5-(diphosphooxymethyl)pyrimidine + 2 H(+) = thiamine phosphate + CO2 + diphosphate [RHEA:47848]

Sub-pathway: thiamine phosphate from thiamine
Step 1 of 1: thiamine kinase (EC 2.7.1.89). Genes: thiK (HA48_18510, A0A1X1CZT3)
  thiamine + ATP = thiamine phosphate + ADP + H(+) [RHEA:12012]

Sub-pathway: thiamine diphosphate from thiamine phosphate
Step 1 of 1: thiamine-phosphate kinase (EC 2.7.4.16). Genes: thiL (HA48_05230, A0A1X1DCR1)
  thiamine phosphate + ATP = thiamine diphosphate + ADP [RHEA:15913]

Not placed at a step:
Member: tRNA uracil 4-sulfurtransferase (EC 2.8.1.4). Genes: thiI (HA48_05200, A0A1X1DC69)
  [ThiI sulfur-carrier protein]-S-sulfanyl-L-cysteine + a uridine in tRNA + 2 reduced [2Fe-2S]-[ferredoxin] + ATP + H(+) = [ThiI sulfur-carrier protein]-L-cysteine + a 4-thiouridine in tRNA + 2 oxidized [2Fe-2S]-[ferredoxin] + AMP + diphosphate [RHEA:24176]
  [ThiS sulfur-carrier protein]-C-terminal Gly-Gly-AMP + S-sulfanyl-L-cysteinyl-[cysteine desulfurase] + AH2 = [ThiS sulfur-carrier protein]-C-terminal-Gly-aminoethanethioate + L-cysteinyl-[cysteine desulfurase] + A + AMP + 2 H(+) [RHEA:43340]
Member: phosphomethylpyrimidine synthase (EC 4.1.99.17). Genes: thiC (HA48_18690, A0A1X1CZS8)
  5-amino-1-(5-phospho-beta-D-ribosyl)imidazole + S-adenosyl-L-methionine = 4-amino-2-methyl-5-(phosphooxymethyl)pyrimidine + CO + 5'-deoxyadenosine + formate + L-methionine + 3 H(+) [RHEA:24840]
Member: thiazole synthase (EC 2.8.1.10). Genes: thiG (HA48_14045, A0A1X1D779)
  [ThiS sulfur-carrier protein]-C-terminal-Gly-aminoethanethioate + 2-iminoacetate + 1-deoxy-D-xylulose 5-phosphate = [ThiS sulfur-carrier protein]-C-terminal Gly-Gly + 2-[(2R,5Z)-2-carboxy-4-methylthiazol-5(2H)-ylidene]ethyl phosphate + 2 H2O + H(+) [RHEA:26297]
Other members. Genes: HA48_20140 (A0A1X1CWB7)

Pathway: thiamine diphosphate biosynthesis (cofactor biosynthesis) in Pantoea wallisii.
